AGORA2 Staphylococcus hominis VCU122: Fatty acid oxidation
Organism: Staphylococcus hominis VCU122
22 reactions and 16 genes.

1. acetyl-CoA C-acyltransferase (butanoyl-CoA) (r) (ACACT2r), EC 2.3.1.16
   Acetyl-CoA + Butanoyl-CoA <-> 3-Oxohexanoyl-CoA + CoA  (cytosol)
   Genes: (SEVCU122_RS03800 or WP_002449441.1 or SEVCU122_RS00955) or (SEVCU122_RS03800 or WP_002488037.1 or SEVCU122_RS00955)
   MetaNetX MNXR343

2. acetyl-CoA C-acyltransferase (hexanoyl-CoA) (r) (ACACT3r), EC 2.3.1.16
   Acetyl-CoA + Hexanoyl-CoA (n-C6:0CoA) <-> 3-Oxooctanoyl-CoA + CoA  (cytosol)
   Genes: SEVCU122_RS00955 or WP_002449441.1 or SEVCU122_RS03800
   MetaNetX MNXR344

3. acetyl-CoA C-acyltransferase (octanoyl-CoA) (r) (ACACT4r), EC 2.3.1.16
   Acetyl-CoA + Octanoyl-CoA (n-C8:0CoA) <-> 3-Oxodecanoyl-CoA + CoA  (cytosol)
   Genes: SEVCU122_RS00955 or SEVCU122_RS03800 or WP_002449441.1
   MetaNetX MNXR345

4. acetyl-CoA C-acyltransferase (decanoyl-CoA) (r) (ACACT5r), EC 2.3.1.16
   Acetyl-CoA + Decanoyl-CoA (n-C10:0CoA) <-> 3-Oxododecanoyl-CoA + CoA  (cytosol)
   Genes: SEVCU122_RS00955 or WP_002449441.1 or SEVCU122_RS03800
   MetaNetX MNXR346

5. acetyl-CoA C-acyltransferase (dodecanoyl-CoA) (r) (ACACT6r), EC 2.3.1.16
   Acetyl-CoA + Dodecanoyl-CoA (n-C12:0CoA) <-> 3-Oxotetradecanoyl-CoA + CoA  (cytosol)
   Genes: SEVCU122_RS03800 or WP_002449441.1 or SEVCU122_RS00955
   MetaNetX MNXR347

6. acetyl-CoA C-acyltransferase (tetradecanoyl-CoA) (r) (ACACT7r), EC 2.3.1.16
   Acetyl-CoA + Tetradecanoyl-CoA (n-C14:0CoA) <-> 3-oxopalmitoyl-CoA(4-) + CoA  (cytosol)
   Genes: SEVCU122_RS00955 or WP_002449441.1 or SEVCU122_RS03800
   MetaNetX MNXR348

7. O-Acylcarnitine acylhydrolase (ACAH)
   H2O + O-Acylcarnitine <-> R total + L-Carnitine + H+  (cytosol)
   Genes: SEVCU122_RS01275

8. Acetyl Coenzyme A Carboxylase (ACCOAC), EC 6.4.1.2
   Acetyl-CoA + ATP + Bicarbonate -> ADP + H+ + Malonyl-CoA + phosphate  (cytosol)
   Genes: SEVCU122_RS07970 or SEVCU122_RS07975
   Rhea 11311; KEGG R00742; MetaNetX MNXR95219

9. Malonyl Coenzyme A-Acp Transacylase (MCOATA), EC 2.3.1.85
   acyl carrier protein + Malonyl-CoA <-> CoA + Malonyl-[acyl-carrier protein]  (cytosol)
   Genes: WP_002448827.1 or SEVCU122_RS09720
   MetaNetX MNXR35619

10. Acetyl Coenzyme A Acp Transacylase (ACOATA), EC 2.3.1.38
   acyl carrier protein + Acetyl-CoA <-> Acetyl-ACP + CoA  (cytosol)
   Genes: SEVCU122_RS04610 and SEVCU122_RS04615
   MetaNetX MNXR35617

11. fatty-acid-CoA thioesterase (hexadecanoate) (FACOAE160), EC 3.1.2.2, 3.1.2.22
   H2O + Palmitoyl-CoA (n-C16:0CoA) -> CoA + H+ + Hexadecanoate (n-C16:0)  (cytosol)
   Genes: menI
   Rhea 16648; KEGG R01274; MetaNetX MNXR99131

12. fatty-acid-CoA thioesterase (octadecanoate) (FACOAE180), EC 3.1.2.2
   H2O + Stearoyl-CoA (n-C18:0CoA) -> CoA + H+ + octadecanoate (n-C18:0)  (cytosol)
   Genes: menI
   Rhea 30142; KEGG R08174; MetaNetX MNXR99133

13. fatty-acid-CoA thioesterase (octadecenoate) (FACOAE181)
   H2O + Octadecenoyl-CoA (n-C18:1CoA) -> CoA + H+ + octadecenoate (n-C18:1)  (cytosol)
   Genes: menI
   MetaNetX MNXR99134

14. (3S)-3-Hydroxyacyl-CoA:NAD+ oxidoreductase (HACLCOAOR)
   (S)-3-Hydroxyacyl-CoA + NAD+ <-> 3-Oxoacyl-CoA + H+ + NADH  (cytosol)
   Genes: WP_002448563.1 or SEVCU122_RS10360

15. Palmitoyl Coenzyme A Hydrolase (HMR_0350), EC 3.1.2.2
   H2O + alpha-Linolenoyl-CoA -> CoA + H+ + alpha-linolenate  (cytosol)
   Genes: menI

16. Palmitoyl Coenzyme A Hydrolase (HMR_0362), EC 3.1.2.2
   H2O + timnodonyl coenzyme A -> CoA + H+ + timnodonic acid C20:5, n-3  (cytosol)
   Genes: menI

17. Palmitoyl Coenzyme A Hydrolase (HMR_0378), EC 3.1.2.2
   cervonyl coenzyme A + H2O -> CoA + cervonic acid, C22:6 n-3 + H+  (cytosol)
   Genes: menI

18. Palmitoyl Coenzyme A Hydrolase (HMR_0398), EC 3.1.2.2
   H2O + linoleic coenzyme A -> CoA + H+ + linoleate  (cytosol)
   Genes: menI

19. Palmitoyl Coenzyme A Hydrolase (HMR_0402), EC 3.1.2.2
   H2O + gamma-linolenoyl-CoA(4-) -> CoA + H+ + gamma-linolenate  (cytosol)
   Genes: menI

20. Palmitoyl Coenzyme A Hydrolase (HMR_0406), EC 3.1.2.2
   dihomo-gamma-linolenyl coenzyme A + H2O -> CoA + dihomo-gamma-linolenic acid (n-6) + H+  (cytosol)
   Genes: menI

21. Palmitoyl Coenzyme A Hydrolase (HMR_0410), EC 3.1.2.2
   arachidonoyl-CoA(4-) + H2O -> arachidonate + CoA + H+  (cytosol)
   Genes: menI

22. Palmitoyl-CoA:retinol O-acyltransferase (PCOAAT)
   O2 + Palmitoyl-CoA (n-C16:0CoA) + All-trans-Retinol -> Retinyl Palmitate + CoA + H2O  (cytosol)
   Genes: WP_002488580.1 or SEVCU122_RS08510

Genes: SEVCU122_RS03800, WP_002449441.1, SEVCU122_RS00955, WP_002488037.1, SEVCU122_RS01275, SEVCU122_RS07970, SEVCU122_RS07975, SEVCU122_RS04610, SEVCU122_RS04615, menI, WP_002448563.1, SEVCU122_RS10360, WP_002448827.1, SEVCU122_RS09720, WP_002488580.1, SEVCU122_RS08510